L-tryptophan biosynthesis in Populus trichocarpa

Class: Amino-acid biosynthesis. Proteins placed by automatic annotation (unreviewed entries).

Sub-pathway: L-tryptophan from chorismate
Step 4 of 5: indole-3-glycerol-phosphate synthase (EC 4.1.1.48). Genes: POPTR_014G169100 (B9IAU9)
  1-(2-carboxyphenylamino)-1-deoxy-D-ribulose 5-phosphate + H(+) = (1S,2R)-1-C-(indol-3-yl)glycerol 3-phosphate + CO2 + H2O [RHEA:23476]
Step 5 of 5: tryptophan synthase (EC 4.2.1.20). Genes: A9PGZ5, POPTR_002G045700 (B9GS77), POPTR_005G217700 (B9H8G5), POPTR_011G136000 (B9I0B9), POPTR_001G420300 (U5GUH6), POPTR_011G024900 (A0A3N7HDA6)
  (1S,2R)-1-C-(indol-3-yl)glycerol 3-phosphate + L-serine = D-glyceraldehyde 3-phosphate + L-tryptophan + H2O [RHEA:10532]

Not placed at a step:
Other members. Genes: POPTR_010G190600 (B9HSQ4), POPTR_012G145600 (B9I455), POPTR_014G188400 (A0A2K1XY29), POPTR_009G044300 (A0A2K1Z2N7), POPTR_008G069800v4 (A0A2K1ZD49), POPTR_008G069500 (A0A2K1ZD61)
